Trehalose biosynthesis I

Organism: Ostreococcus lucimarinus
Source: Plant Reactome R-OLU-1119516; GO: trehalose biosynthetic process (GO:0005992)

Inferred computationally, by protein orthology, from the curated rice pathway; names of forms and residue numbers follow that pathway's proteins.

Part of: Carbohydrate metabolism

Steps in order:

Step 1. alpha,alpha-trehalose-phosphate synthase (UDP-forming)
Reaction: G6P + UDP-Glc → UDP + αα-T6P + H+
Location: cytosol
Catalyst: alpha,alpha-trehalose-phosphate synthase (UDP-forming), alpha,alpha-trehalose-phosphate synthase (UDP-forming) activity (EC 2.4.1.15)
Where:
  G6P = alpha-D-glucose 6-phosphate(2-)
  UDP-Glc = UDP-alpha-D-glucose(2-)
  αα-T6P = alpha,alpha-trehalose 6-phosphate
  alpha,alpha-trehalose-phosphate synthase (UDP-forming) = any of OSTLU_51081, OSTLU_991
Followed by: step 2

Step 2. Trehalose-phosphatase
Reaction: αα-T6P + H2O → alpha,alpha'-trehalose + Pi
Location: cytosol
Catalyst: OSTLU_43599, trehalose-phosphatase activity (EC 3.1.3.12)

Genes (3): OSTLU_43599, OSTLU_51081, OSTLU_991